CTP biosynthesis via de novo pathway in Pseudodesulfovibrio cashew

Class: Pyrimidine metabolism. Proteins placed by automatic annotation (unreviewed entries).

Sub-pathway: UDP from UMP (UMPK route)
Step 1 of 1: UMP kinase (EC 2.7.4.22). Genes: pyrH (GM415_12065, A0A6I6JI16)
  UMP + ATP = UDP + ADP [RHEA:24400]

Sub-pathway: CTP from UDP
Step 2 of 2: CTP synthase (glutamine hydrolyzing) (EC 6.3.4.2). Genes: pyrG (GM415_13640, A0A6I6JE68)
  UTP + L-glutamine + ATP + H2O = CTP + L-glutamate + ADP + phosphate + 2 H(+) [RHEA:26426]
  L-glutamine + H2O = L-glutamate + NH4(+) [RHEA:15889]
  UTP + NH4(+) + ATP = CTP + ADP + phosphate + 2 H(+) [RHEA:16597]
